Organism: Ferruginivarius sediminum. Proteins placed by automatic annotation (unreviewed entries).

Sub-pathway: (S)-dihydroorotate from bicarbonate
Step 1 of 3: carbamoyl-phosphate synthase (glutamine-hydrolyzing) (EC 6.3.5.5); glutaminase (EC 3.5.1.2). Genes: carA (DRB17_06080, A0A369TEC6)
  hydrogencarbonate + L-glutamine + 2 ATP + H2O = carbamoyl phosphate + L-glutamate + 2 ADP + phosphate + 2 H(+) [RHEA:18633]
  L-glutamine + H2O = L-glutamate + NH4(+) [RHEA:15889]
Step 1 of 3: carbamoyl-phosphate synthase (glutamine-hydrolyzing) (EC 6.3.5.5); carbamoyl-phosphate synthase (ammonia) (EC 6.3.4.16). Genes: carB (DRB17_06070, A0A369TBN3)
  hydrogencarbonate + L-glutamine + 2 ATP + H2O = carbamoyl phosphate + L-glutamate + 2 ADP + phosphate + 2 H(+) [RHEA:18633]
  hydrogencarbonate + NH4(+) + 2 ATP = carbamoyl phosphate + 2 ADP + phosphate + 2 H(+) [RHEA:18029]
Step 2 of 3: aspartate carbamoyltransferase (EC 2.1.3.2). Genes: pyrB (DRB17_06230, A0A369TBR3)
  carbamoyl phosphate + L-aspartate = N-carbamoyl-L-aspartate + phosphate + H(+) [RHEA:20013]
Step 3 of 3: dihydroorotase (EC 3.5.2.3). Genes: pyrC (DRB17_06225, A0A369TD50)
  (S)-dihydroorotate + H2O = N-carbamoyl-L-aspartate + H(+) [RHEA:24296]

Sub-pathway: orotate from (S)-dihydroorotate (quinone route)
Step 1 of 1: dihydroorotate dehydrogenase (quinone) (EC 1.3.5.2). Genes: pyrD (DRB17_19305, A0A369T4D5)
  (S)-dihydroorotate + a quinone = orotate + a quinol [RHEA:30187]

Sub-pathway: UMP from orotate
Step 1 of 2: orotate phosphoribosyltransferase (EC 2.4.2.10). Genes: pyrE (DRB17_00335, A0A369TEI2)
  orotidine 5'-phosphate + diphosphate = orotate + 5-phospho-alpha-D-ribose 1-diphosphate [RHEA:10380]
Step 2 of 2: orotidine-5'-phosphate decarboxylase (EC 4.1.1.23). Genes: pyrF (DRB17_18475, A0A369T525)
  orotidine 5'-phosphate + H(+) = UMP + CO2 [RHEA:11596]

Pathway: UMP biosynthesis via de novo pathway (pyrimidine metabolism) in Ferruginivarius sediminum.
